PSG3: predicted functional interactions
Reactome functional interaction network. Organism: Homo sapiens.

PSG3 has a predicted functional interaction (classifier score) with PSG1 (0.93), PSG4 (0.95), PSG9 (0.95).